Organism: Panicum hallii
Source: MapMan bin assignment (PLAZA 5.0)

Mitotic kinase (1):
Pahal.2G384500

Protein (2):
Pahal.9G080600, Pahal.9G417900

Protein (1):
Pahal.5G071000

Protein (1):
Pahal.7G196700

Protein (3):
Pahal.8G015400, Pahal.3G014500, Pahal.1G070600

Mitotic kinase (1):
Pahal.9G122000

Protein (1):
Pahal.4G341500

Protein (1):
Pahal.9G523500

MapMan bin: Cell cycle organisation > mitosis and meiosis > sister chromatid separation > spindle assembly checkpoint machinery
Identifier: 13.3.4.5
Parent bin: Cell cycle organisation > mitosis and meiosis > sister chromatid separation
Child terms with annotated genes: Cell cycle organisation > mitosis and meiosis > sister chromatid separation > spindle assembly checkpoint machinery > mitotic checkpoint kinase (BUB1) (1); Cell cycle organisation > mitosis and meiosis > sister chromatid separation > spindle assembly checkpoint machinery > checkpoint protein (BUB3) (2); Cell cycle organisation > mitosis and meiosis > sister chromatid separation > spindle assembly checkpoint machinery > checkpoint protein (MAD1) (1); Cell cycle organisation > mitosis and meiosis > sister chromatid separation > spindle assembly checkpoint machinery > checkpoint protein (MAD2) (1); Cell cycle organisation > mitosis and meiosis > sister chromatid separation > spindle assembly checkpoint machinery > checkpoint protein (MAD3/BUBR1) (3); Cell cycle organisation > mitosis and meiosis > sister chromatid separation > spindle assembly checkpoint machinery > mitotic checkpoint kinase (MPS1) (1); Cell cycle organisation > mitosis and meiosis > sister chromatid separation > spindle assembly checkpoint machinery > checkpoint protein (TANMEI) (1); Cell cycle organisation > mitosis and meiosis > sister chromatid separation > spindle assembly checkpoint machinery > checkpoint protein (RAD17) (1)
